Lysine biosynthesis - Corynebacterium auris
KEGG pathway caui00300
Organism: Corynebacterium auris (Prokaryotes > Bacteria > Actinomycetota > Corynebacterium)
Genes are placed on KEGG's reference pathway by orthology. The organism may not use every step.
Only part of this genome's gene assignments is listed here.
Class: Metabolism > Amino acid metabolism

Lysine biosynthesis, succinyl-DAP pathway, aspartate => lysine (module M00016, complete in this genome)
(1) L-Aspartate => 4-Phospho-L-aspartate. ATP + L-Aspartate <=> ADP + 4-Phospho-L-aspartate (R00480, EC 2.7.2.4). Catalysed by aspartate kinase: lysC (CAURIS_00835).
(2) 4-Phospho-L-aspartate => L-Aspartate 4-semialdehyde. L-Aspartate 4-semialdehyde + Orthophosphate + NADP+ <=> 4-Phospho-L-aspartate + NADPH + H+ (R02291, EC 1.2.1.11). Catalysed by aspartate-semialdehyde dehydrogenase: asd (CAURIS_00840).
(3) L-Aspartate 4-semialdehyde => (2S,4S)-4-Hydroxy-2,3,4,5-tetrahydrodipicolinate. L-Aspartate 4-semialdehyde + Pyruvate <=> (2S,4S)-4-Hydroxy-2,3,4,5-tetrahydrodipicolinate + H2O (R10147, EC 4.3.3.7). Catalysed by 4-hydroxy-tetrahydrodipicolinate synthase: dapA1 (CAURIS_06665), dapA2 (CAURIS_06870).
(4) (2S,4S)-4-Hydroxy-2,3,4,5-tetrahydrodipicolinate => 2,3,4,5-Tetrahydrodipicolinate. 2,3,4,5-Tetrahydrodipicolinate + NAD+ + H2O <=> (2S,4S)-4-Hydroxy-2,3,4,5-tetrahydrodipicolinate + NADH + H+ (R04198, EC 1.17.1.8). Catalysed by 4-hydroxy-tetrahydrodipicolinate reductase: dapB (CAURIS_06880). Alternatively: 2,3,4,5-Tetrahydrodipicolinate + NADP+ + H2O <=> (2S,4S)-4-Hydroxy-2,3,4,5-tetrahydrodipicolinate + NADPH + H+ (R04199, EC 1.17.1.8). Catalysed by 4-hydroxy-tetrahydrodipicolinate reductase: dapB.
(5) 2,3,4,5-Tetrahydrodipicolinate => N-Succinyl-2-L-amino-6-oxoheptanedioate. Succinyl-CoA + 2,3,4,5-Tetrahydrodipicolinate + H2O <=> CoA + N-Succinyl-2-L-amino-6-oxoheptanedioate (R04365, EC 2.3.1.117). Catalysed by 2,3,4,5-tetrahydropyridine-2,6-dicarboxylate N-succinyltransferase: dapD1 (CAURIS_04215), dapD2 (CAURIS_04230).
(6) N-Succinyl-2-L-amino-6-oxoheptanedioate <=> N-Succinyl-LL-2,6-diaminoheptanedioate. N-Succinyl-LL-2,6-diaminoheptanedioate + 2-Oxoglutarate <=> N-Succinyl-2-L-amino-6-oxoheptanedioate + L-Glutamate (R04475, EC 2.6.1.17). Catalysed by acetylornithine/N-succinyldiaminopimelate aminotransferase: argD (CAURIS_05370).
(7) N-Succinyl-LL-2,6-diaminoheptanedioate => LL-2,6-Diaminoheptanedioate. N-Succinyl-LL-2,6-diaminoheptanedioate + H2O <=> Succinate + LL-2,6-Diaminoheptanedioate (R02734, EC 3.5.1.18). Catalysed by succinyl-diaminopimelate desuccinylase: dapE2 (CAURIS_04235).
(8) LL-2,6-Diaminoheptanedioate <=> meso-2,6-Diaminoheptanedioate (R02735, EC 5.1.1.7). Catalysed by diaminopimelate epimerase: dapF (CAURIS_06730).
(9) meso-2,6-Diaminoheptanedioate => L-Lysine. meso-2,6-Diaminoheptanedioate <=> L-Lysine + CO2 (R00451, EC 4.1.1.20). Catalysed by diaminopimelate decarboxylase: lysA1 (CAURIS_04570).

Further reactions
- meso-2,6-Diaminoheptanedioate => UDP-N-acetylmuramoyl-L-alanyl-gamma-D-glutamyl-meso-2,6-diaminopimelate. ATP + UDP-N-acetylmuramoyl-L-alanyl-D-glutamate + meso-2,6-Diaminoheptanedioate <=> ADP + Orthophosphate + UDP-N-acetylmuramoyl-L-alanyl-gamma-D-glutamyl-meso-2,6-diaminopimelate (R02788, EC 6.3.2.13). Catalysed by UDP-N-acetylmuramoyl-L-alanyl-D-glutamate--2,6-diaminopimelate ligase: murE (CAURIS_07545).
- UDP-N-acetylmuramoyl-L-alanyl-gamma-D-glutamyl-meso-2,6-diaminopimelate => UDP-N-acetylmuramoyl-L-alanyl-D-glutamyl-6-carboxy-L-lysyl-D-alanyl-D-alanine. ATP + UDP-N-acetylmuramoyl-L-alanyl-gamma-D-glutamyl-meso-2,6-diaminopimelate + D-Alanyl-D-alanine <=> ADP + Orthophosphate + UDP-N-acetylmuramoyl-L-alanyl-D-glutamyl-6-carboxy-L-lysyl-D-alanyl-D-alanine (R04617, EC 6.3.2.10). Catalysed by UDP-N-acetylmuramoyl-tripeptide--D-alanyl-D-alanine ligase: murF (CAURIS_07540).
- L-Homoserine <=> L-Aspartate 4-semialdehyde. L-Homoserine + NAD+ <=> L-Aspartate 4-semialdehyde + NADH + H+ (R01773, EC 1.1.1.3). Catalysed by homoserine dehydrogenase: hom (CAURIS_04575).
- L-Homoserine <=> L-Aspartate 4-semialdehyde. L-Homoserine + NADP+ <=> L-Aspartate 4-semialdehyde + NADPH + H+ (R01775, EC 1.1.1.3). Catalysed by homoserine dehydrogenase: hom.

Modules complete in this genome
- Lysine biosynthesis, succinyl-DAP pathway, aspartate => lysine (M00016)
